A KEGG organism pathway
Organism: Anaerobacillus isosaccharinicus (Prokaryotes > Bacteria > Bacilli > Anaerobacillus)
The steps and any description are KEGG's general ones. This genome's genes are matched to them by orthology.

Reactions
- L-Formylkynurenine => L-Kynurenine. L-Formylkynurenine + H2O <=> Formate + L-Kynurenine (R01959, EC 3.5.1.9). Catalysed by arylformamidase: AWH56_017895.
- 2-Aminomuconate semialdehyde => 2-Aminomuconate. 2-Aminomuconate semialdehyde + NAD+ + H2O <=> 2-Aminomuconate + H+ + NADH (R03889, EC 1.2.1.32). Catalysed by aminomuconate-semialdehyde/2-hydroxymuconate-6-semialdehyde dehydrogenase: AWH56_018035.
- L-Tryptophan => Indole. L-Tryptophan + H2O <=> Indole + Pyruvate + Ammonia (R00673, EC 4.1.99.1). Catalysed by tryptophanase: AWH56_003570.
- 3-Hydroxyanthranilate => Cinnavalininate. 2 3-Hydroxyanthranilate + 4 Oxygen <=> Cinnavalininate + 2 Superoxide + 2 Hydrogen peroxide + 2 H+ (R02670, EC 1.11.1.21). Catalysed by catalase-peroxidase: katG (AWH56_022600).
- Indole-3-acetaldehyde => Indole-3-acetate. Indole-3-acetaldehyde + NAD+ + H2O <=> Indole-3-acetate + NADH + H+ (R02678, EC 1.2.1.3). Catalysed by aldehyde dehydrogenase (NAD+): AWH56_013160.
- L-Tryptophan => Indolepyruvate. L-Tryptophan + H2O + Oxygen <=> Indolepyruvate + Ammonia + Hydrogen peroxide (R00677, EC 1.4.3.2). Catalysed by L-amino-acid oxidase: AWH56_019780.
- (Indol-3-yl)acetamide => Indole-3-acetate. (Indol-3-yl)acetamide + H2O <=> Indole-3-acetate + Ammonia (R03096, EC 3.5.1.4). Catalysed by amidase: AWH56_020640.
- Formylanthranilate => Anthranilate. Formylanthranilate + H2O <=> Formate + Anthranilate (R00988, EC 3.5.1.9). Catalysed by arylformamidase: AWH56_017895.
- 3-Hydroxykynurenamine => 4,8-Dihydroxyquinoline. 3-Hydroxykynurenamine + Oxygen <=> 4,8-Dihydroxyquinoline + Ammonia + Hydrogen peroxide (R04907, EC 1.4.3.4). Catalysed by monoamine oxidase: AWH56_023400.
- 2-Oxoadipate => Glutaryl-CoA. 2-Oxoadipate + CoA + NAD+ <=> Glutaryl-CoA + CO2 + NADH + H+ (R01933, EC 1.2.1.-). Catalysed by dihydrolipoyl dehydrogenase: lpdA (AWH56_016445), lpdA (AWH56_025975); 2-oxoglutarate dehydrogenase E2 component (dihydrolipoamide succinyltransferase): odhB (AWH56_010380).
- Acetoacetyl-CoA => Acetyl-CoA. 2 Acetyl-CoA <=> CoA + Acetoacetyl-CoA (R00238, EC 2.3.1.9). Catalysed by acetyl-CoA C-acetyltransferase: AWH56_006475, AWH56_019535.
- 5-Hydroxy-N-formylkynurenine => 5-Hydroxykynurenine. 5-Hydroxy-N-formylkynurenine + H2O <=> 5-Hydroxykynurenine + Formate (R04911, EC 3.5.1.9). Catalysed by arylformamidase: AWH56_017895.
- 5-Hydroxykynurenamine => 4,6-Dihydroxyquinoline. 5-Hydroxykynurenamine + H2O + Oxygen <=> 4,6-Dihydroxyquinoline + Ammonia + Hydrogen peroxide + H2O (R04908, EC 1.4.3.4). Catalysed by monoamine oxidase: AWH56_023400.
- Serotonin => 5-Hydroxyindoleacetaldehyde. Serotonin + H2O + Oxygen <=> 5-Hydroxyindoleacetaldehyde + Ammonia + Hydrogen peroxide (R02908, EC 1.4.3.4). Catalysed by monoamine oxidase: AWH56_023400.
- 5-Hydroxyindoleacetaldehyde => 5-Hydroxyindoleacetate. 5-Hydroxyindoleacetaldehyde + NAD+ + H2O <=> 5-Hydroxyindoleacetate + H+ + NADH (R04903, EC 1.2.1.3). Catalysed by aldehyde dehydrogenase (NAD+): AWH56_013160.
- Tryptamine => Indole-3-acetaldehyde. Tryptamine + H2O + Oxygen <=> Indole-3-acetaldehyde + Ammonia + Hydrogen peroxide (R02173, EC 1.4.3.4). Catalysed by monoamine oxidase: AWH56_023400.

The pathway described above: Tryptophan metabolism - Anaerobacillus isosaccharinicus
KEGG pathway aia00380
Class: Metabolism > Amino acid metabolism
